Organism: Trichophyton verrucosum HKI 0517. Proteins placed by automatic annotation (unreviewed entries).

Sub-pathway: sirohydrochlorin from precorrin-2
Step 1 of 1: precorrin-2 dehydrogenase (EC 1.3.1.76). Genes: TRV_05014 (D4DD08)
  precorrin-2 + NAD(+) = sirohydrochlorin + NADH + 2 H(+) [RHEA:15613]

Pathway: siroheme biosynthesis (porphyrin-containing compound metabolism) in Trichophyton verrucosum HKI 0517.
